# Protein homeostasis > proteolysis > metallopeptidase activities > aminopeptidase activities > M24-class methionyl aminopeptidase (MAP1)

Organism: Physcomitrium patens
Source: MapMan bin assignment (PLAZA 5.0)

Genes assigned to this bin (5):
LOC112274497, LOC112274504, LOC112285976, LOC112286718, LOC112293982

Identifier: 19.4.5.6.1
Parent bin: Protein homeostasis > proteolysis > metallopeptidase activities > aminopeptidase activities
